Organism: Manihot esculenta
Source: MapMan bin assignment (MapMan store resource 540)

Genes assigned to this bin (1):
- LOC110626358 (protein FLUORESCENT IN BLUE LIGHT, chloroplastic)

MapMan bin: Coenzyme metabolism > tetrapyrrole biosynthesis > 5-aminolevulinic acid formation > glutamyl-tRNA reductase activity > regulatory factor (FLU)
Identifier: 7.12.1.2.2
Parent bin: Coenzyme metabolism > tetrapyrrole biosynthesis > 5-aminolevulinic acid formation > glutamyl-tRNA reductase activity
